Gut microbiome atlas model msp_0737: genome-scale metabolic model of unclassified Clostridiales Family XIII. Incertae Sedis (metagenomic species pangenome msp_0737)
An automatically built model of a metagenomic species pangenome from the Human Gut Microbiome Atlas. It has no gene rules.

The model has 1132 reactions, 1184 metabolites and 0 genes. Metabolites by compartment: cytosol 1061, boundary 122, extracellularC 1.
The model file names no subsystems; reactions are grouped by the subsystem or pathway that their identifiers have in BiGG, VMH, KEGG or MetaCyc, so a group may be only a fragment of its pathway.

Subsystems (reactions, genes):
- Reactions with no subsystem: 285, 0
- Transport: 133, 0
- Exchange and demand reactions: 114, 0
- Purine metabolism: 46, 0
- Pyrimidine metabolism: 39, 0
- Fatty acid biosynthesis: 26, 0
- Arginine and proline metabolism: 25, 0
- Cysteine and methionine metabolism: 23, 0
- Porphyrin and chlorophyll metabolism: 22, 0
- Aminoacyl-tRNA biosynthesis: 18, 0
- Glycine, serine and threonine metabolism: 17, 0
- Alanine, aspartate and glutamate metabolism: 16, 0
- Lysine biosynthesis: 15, 0
- Terpenoid backbone biosynthesis: 15, 0
- Glycolysis / Gluconeogenesis: 14, 0
- Nicotinate and nicotinamide metabolism: 12, 0
- Valine, leucine and isoleucine biosynthesis: 12, 0
- Pentose and glucuronate interconversions: 11, 0
- Glycerolipid metabolism: 11, 0
- Histidine metabolism: 11, 0
- Pantothenate and CoA biosynthesis: 9, 0
- Pyruvate metabolism: 9, 0
- Propanoate metabolism: 9, 0
- Lysine degradation: 8, 0
- Thiamine metabolism: 8, 0
- One carbon pool by folate: 8, 0
- Butanoate metabolism: 8, 0
- Peptidoglycan biosynthesis: 8, 0
- Drug metabolism - other enzymes: 8, 0
- Amino sugar and nucleotide sugar metabolism: 7, 0
- Riboflavin metabolism: 7, 0
- Tryptophan metabolism: 7, 0
- Galactose metabolism: 7, 0
- Folate biosynthesis: 6, 0
- Glyoxylate and dicarboxylate metabolism: 6, 0
- Ubiquinone and other terpenoid-quinone biosynthesis: 6, 0
- Pentose phosphate pathway: 6, 0
- Tyrosine metabolism: 6, 0
- Phenylalanine, tyrosine and tryptophan biosynthesis: 6, 0
- Methane metabolism: 5, 0
- Fatty Acid Degradation: 5, 0
- Valine, leucine and isoleucine degradation: 5, 0
- Phenylpropanoid biosynthesis: 5, 0
- Nitrogen metabolism: 4, 0
- D-Glutamine and D-glutamate metabolism: 4, 0
- Glutathione metabolism: 4, 0
- Phenylalanine metabolism: 4, 0
- Glycerophospholipid metabolism: 4, 0
- Selenocompound metabolism: 4, 0
- Vitamin B6 metabolism: 3, 0
- Taurine and hypotaurine metabolism: 3, 0
- C5-Branched dibasic acid metabolism: 3, 0
- Streptomycin biosynthesis: 3, 0
- Citrate cycle (TCA cycle): 3, 0
- Tropane, piperidine and pyridine alkaloid biosynthesis: 3, 0
- Cyanoamino acid metabolism: 3, 0
- Chloroalkane and chloroalkene degradation: 3, 0
- Aminobenzoate degradation: 3, 0
- alpha-Linolenic acid metabolism: 3, 0
- D-Alanine metabolism: 2, 0
- Synthesis and degradation of ketone bodies: 2, 0
- Sulfur metabolism: 2, 0
- Carbon fixation in photosynthetic organisms: 2, 0
- Biotin metabolism: 2, 0
- Inositol phosphate metabolism: 2, 0
- Fructose and mannose metabolism: 2, 0
- Ascorbate and aldarate metabolism: 2, 0
- Phosphonate and phosphinate metabolism: 2, 0
- Ether lipid metabolism: 2, 0
- Lipoic acid metabolism: 2, 0
- (aminomethyl)phosphonate degradation: 1, 0
- pyruvate fermentation to acetate and lactate I: 1, 0
- superoxide radicals degradation: 1, 0
- Carbon fixation pathways in prokaryotes: 1, 0
- superpathway of chorismate metabolism: 1, 0
- S-methyl-5-thio-alpha-D-ribose 1-phosphate degradation II: 1, 0
- beta-Alanine metabolism: 1, 0
- beta-alanine biosynthesis II: 1, 0
- Starch and sucrose metabolism: 1, 0
- Fatty acid elongation: 1, 0
- sedoheptulose bisphosphate bypass: 1, 0
- Benzoate degradation: 1, 0
- L-lysine biosynthesis I: 1, 0
- acetyl-CoA fermentation to butanoate II: 1, 0
- Limonene and pinene degradation: 1, 0
- Biosynthesis of ansamycins: 1, 0
- long-chain fatty acid activation: 1, 0
- N-Glycan biosynthesis: 1, 0
- Glycosphingolipid biosynthesis - ganglio series: 1, 0
- Penicillin and cephalosporin biosynthesis: 1, 0
- UREA CYCLE: 1, 0
- vancomycin resistance I: 1, 0
- Biosynthesis of unsaturated fatty acids: 1, 0
- Styrene degradation: 1, 0
- enterobacterial common antigen biosynthesis: 1, 0
- superpathway of cytosolic glycolysis (plants), pyruvate dehydrogenase and TCA cycle: 1, 0
- superpathway of fatty acid biosynthesis II (plant): 1, 0
- superpathway of branched chain amino acid biosynthesis: 1, 0
- superpathway of phospholipid biosynthesis I (bacteria): 1, 0
- ketogluconate metabolism: 1, 0
- ATP biosynthesis: 1, 0
- L-leucine degradation I: 1, 0

Biomass reaction Biomass_Bacteria: 54.613 H2O + 59.98 ATP + 0.001787 NAD + 4.5e-05 NADH + 0.000335 NADPH + 0.000112 NADP + 0.000168 CoA + 0.01128 NH3 + 0.000223 FAD + 0.000223 Pyridoxal phosphate + 0.000223 S-Adenosyl-L-methionine + 0.000279 Acetyl-CoA + 0.2557 L-Glutamate + 0.000223 Heme + 0.003008 Mn2+ + 0.5953 Glycine + 0.003008 Zn2+ + 0.4991 L-Alanine + 0.2091 GTP + 0.3334 L-Lysine + 0.2342 L-Aspartate + 0.000223 GSH + 0.00376 Sulfate + 0.2874 L-Arginine + 0.1298 CTP + 0.2557 L-Glutamine + 0.2097 L-Serine + 0.000223 TPP + 0.003008 Cu2+ + 0.1493 L-Methionine + 0.1401 UTP + 0.004512 Ca2+ + 0.05523 L-Tryptophan + 0.18 L-Phenylalanine + 0.134 L-Tyrosine + 3.1e-05 Malonyl-CoA + 9.8e-05 Succinyl-CoA + 0.08899 L-Cysteine + 0.000223 Tetrahydrofolate + 0.004512 Cl- + 0.4378 L-Leucine + 0.02481 dATP + 0.03327 Putrescine + 0.0921 L-Histidine + 0.000223 5-10-Methylenetetrahydrofolate + 0.2148 L-Proline + 0.2342 L-Asparagine + 0.003008 Co2+ + 0.4119 L-Valine + 0.2465 L-Threonine + 0.000223 10-Formyltetrahydrofolate + 0.000223 Chorismate + 0.000223 Riboflavin + 0.02561 dGTP + 0.007519 Mg + 0.006744 Spermidine + 0.2823 L-Isoleucine + 0.000223 5-Methyltetrahydrofolate + 0.02561 dCTP + 0.02481 TTP + 0.000223 Siroheme + 5.5e-05 Bactoprenyl diphosphate + 0.006767 Fe2+ + 0.006767 fe3 + 0.001345 two linked disacharide tripeptide murein units (uncrosslinked, middle of chain) + 0.000605 two disacharide linked murein units, tripeptide crosslinked tetrapeptide (A2pm->D-ala) (middle of chain) + 0.005381 two linked disacharide tetrapeptide murein units (uncrosslinked, middle of chain) + 0.005448 two disacharide linked murein units, tetrapeptide corsslinked tetrapeptide (A2pm->D-ala) (middle of chain) + 0.000673 three disacharide linked murein units (tetrapeptide crosslinked tetrapeptide (A2pm->D-ala) & tetrapeptide corsslinked tetrapeptide (A2pm->D-ala)) (middle of chain) => 59.81 ADP + 58.8062 Phosphate + 0.7498 PPi + 59.81 H+ + Biomass